5-phospho-alpha-D-ribose 1-diphosphate biosynthesis in Bifidobacterium olomucense

Class: Metabolic intermediate biosynthesis. Proteins placed by automatic annotation (unreviewed entries).

Sub-pathway: 5-phospho-alpha-D-ribose 1-diphosphate from D-ribose 5-phosphate (route I)
Step 1 of 1: ribose-phosphate diphosphokinase (EC 2.7.6.1). Genes: prs (G1C97_1172, A0A7Y0HX09)
  D-ribose 5-phosphate + ATP = 5-phospho-alpha-D-ribose 1-diphosphate + AMP + H(+) [RHEA:15609]
